Organism: Leersia perrieri

Inferred computationally, by protein orthology, from the curated rice pathway; names of forms and residue numbers follow that pathway's proteins.

Steps, following the curated links (steps without a link are placed after those that make their inputs):

Step 1. dihydroneopterin aldolase
Reaction: dihydroneopterin → glycolaldehyde + 6-hydroxymethyl-dihydropterin
Takes place in: cytosol
Enzyme or catalyst: Homologues of dihydroneopterin aldolase (LOC_OS08G44210.1), dihydroneopterin aldolase activity (EC 4.1.2.25)
Where:
  dihydroneopterin = 7,8-dihydroneopterin
  Homologues of dihydroneopterin aldolase (LOC_OS08G44210.1) = any of LPERR08G20030, LPERR08G20010
Followed by: step 2

Step 2. 2-amino-4-hydroxy-6-hydroxymethyldihydropteridine pyrophosphokinase
Reaction: 6-hydroxymethyl-dihydropterin + ATP → 2-amino-4-hydroxy-6-hydroxymethyl-7,8-dihydropteridine diphosphate + AMP
Takes place in: cytosol
Enzyme or catalyst: LPERR07G19400, 2-amino-4-hydroxy-6-hydroxymethyldihydropteridine diphosphokinase activity (EC 2.7.6.3)
Where:
  2-amino-4-hydroxy-6-hydroxymethyl-7,8-dihydropteridine diphosphate = (2-amino-4-hydroxy-7,8-dihydropteridin-6-yl)methyl trihydrogen diphosphate
Followed by: step 3

Step 3. Dihydropteroate synthase
Reaction: ABENZ + 2-amino-4-hydroxy-6-hydroxymethyl-7,8-dihydropteridine diphosphate → 7,8-dihydropteroate + PPi
Takes place in: cytosol
Enzyme or catalyst: dihydropteroate synthase, dihydropteroate synthase activity (EC 2.5.1.15)
Where:
  ABENZ = 4-aminobenzoic acid
  7,8-dihydropteroate = 7,8-dihydropteroic acid
  dihydropteroate synthase = any of LPERR07G19400, LPERR10G10910

Step 4. dihydrofolate reductase
Reaction: DHF + NADPH + H+ → NADP+ + THF
Takes place in: cytosol
Enzyme or catalyst: dihydrofolate reductase, dihydrofolate reductase activity (EC 1.5.1.3)
Where:
  DHF = dihydrofolate(2-)
  THF = (6S)-5,6,7,8-tetrahydrofolate(2-)
  dihydrofolate reductase = any of LPERR12G09180, LPERR11G10900
Leads on, in another pathway, to: folylpolyglutamate synthetase; tetrahydrofolate synthase; Glycine hydroxymethyltransferase; Glycine hydroxymethyltransferase II

Step 5. phosphoribosylglycinamide formyltransferase
Reaction: 10-formyl-THF + PRGA → N-Formyl-GAR + THF
Takes place in: cytosol
Enzyme or catalyst: LPERR06G13560, phosphoribosylglycinamide formyltransferase activity (EC 2.1.2.2)
Where:
  10-formyl-THF = 10-formyltetrahydrofolate(2-)
  PRGA = N(1)-(5-phospho-beta-D-ribosyl)glycinamide(1-)
  N-Formyl-GAR = N(2)-formyl-N(1)-(5-phospho-beta-D-ribosyl)glycinamide(2-)

Participating genes (7): LPERR06G13560, LPERR07G19400, LPERR08G20010, LPERR08G20030, LPERR10G10910, LPERR11G10900, LPERR12G09180

These steps make up the pathway: Tetrahydrofolate biosynthesis I
Plant Reactome R-LPE-1119265; GO: tetrahydrofolate biosynthetic process (GO:0046654)

Part of: Cofactor biosyntheses